Organism: Salmonirosea aquatica. Proteins placed by automatic annotation (unreviewed entries).

Sub-pathway: L-glutamate 5-semialdehyde from L-glutamate
Step 2 of 2: glutamate-5-semialdehyde dehydrogenase (EC 1.2.1.41). Genes: proA (GBK04_14625, A0A7C9BIH2)
  L-glutamate 5-semialdehyde + phosphate + NADP(+) = L-glutamyl 5-phosphate + NADPH + H(+) [RHEA:19541]

Sub-pathway: L-proline from L-glutamate 5-semialdehyde
Step 1 of 1: pyrroline-5-carboxylate reductase (EC 1.5.1.2). Genes: proC (GBK04_10180, A0A7C9FZ42)
  L-proline + NADP(+) = (S)-1-pyrroline-5-carboxylate + NADPH + 2 H(+) [RHEA:14109]
  L-proline + NAD(+) = (S)-1-pyrroline-5-carboxylate + NADH + 2 H(+) [RHEA:14105]

Not placed at a step:
Other members. Genes: rocD (GBK04_09940, A0A7C9BEH7)

Pathway: L-proline biosynthesis (amino-acid biosynthesis) in Salmonirosea aquatica.
